# Two-component system - Pasteurella aerogenes
KEGG pathway paet02020
Organism: Pasteurella aerogenes (Prokaryotes > Bacteria > other Gammaproteobacteria > unclassified Pasteurellaceae)
Derived from the reference map by orthology, which does not show that the pathway is active here.
Class: Environmental Information Processing > Signal transduction

Interactions and regulation (reference wiring, genes placed by orthology):
Orthophosphate is linked to phoR (relation type not given).
phoR activates phoB by phosphorylation.
Nitrate/Nitrite is linked to narQ (relation type not given).
narQ activates narP_1 by phosphorylation.
cpxA activates cpxR by phosphorylation.
L-Noradrenaline/L-Adrenaline activates qseC.
qseC activates qseB by phosphorylation.
Ubiquinone/Menaquinone/2-Demethylmenaquinone inhibits arcB.
arcB activates arcA by phosphorylation.
L-Noradrenaline/L-Adrenaline is linked to qseC (relation type not given).

Genes:
phoR (NCTC13378_00035): phosphate regulon sensor protein PhoR [K07636; EC 2.7.13.3]
phoB (NCTC13378_00034): phosphate regulon transcriptional regulatory protein PhoB [K07657]
pstS (NCTC13378_01696): phosphate-binding protein PstS [K02040]
ompH_3_1 (NCTC13378_00425): OmpH porin-like protein [K09476]
ompH2 (NCTC13378_02187): major outer membrane protein OmpH-2 [K09476]
cpxA (NCTC13378_01504): sensor protein CpxA [K07640; EC 2.7.13.3]
cpxR (NCTC13378_01503): transcriptional regulatory protein CpxR [K07662]
qseC (NCTC13378_01117): sensor protein QseC [K07645; EC 2.7.13.3]
qseB (NCTC13378_01118): transcriptional regulatory protein QseB [K07666]
arcB (NCTC13378_00173): sensor histidine kinase-like protein [K07648; EC 2.7.13.3]
arcA (NCTC13378_01186): aerobic respiration control protein ArcA [K07773]
dnaA (NCTC13378_00001): chromosomal replication initiator protein DnaA [K02313]
dcuB1 (NCTC13378_00242): anaerobic C4-dicarboxylate transporter DcuB-1 [K07792]
dcuB2 (NCTC13378_01624): anaerobic C4-dicarboxylate transporter DcuB-2 [K07792]
narQ (NCTC13378_01547): sensor protein NarQ [K07674; EC 2.7.13.3]
narP_1 (NCTC13378_00302): nitrate/nitrite response regulator protein [K07685]
frdA (NCTC13378_00423): fumarate reductase flavoprotein subunit [K00244; EC 1.3.5.1]
frdB (NCTC13378_00422): fumarate reductase iron-sulfur subunit [K00245; EC 1.3.5.1]
frdC (NCTC13378_00421): fumarate reductase subunit [K00246]
